Organism: Tarenaya hassleriana
Source: SpiderflowerCyc enzyme list, placed on PMN pathways by enzyme name (computationally predicted pathway/genome database)

Steps:
1. 1-palmitoyl-2-linoleoyl-phosphatidylcholine + a reduced [NADPH-hemoprotein reductase] + dioxygen => 1-palmitoyl-2-vernoloyl-phosphatidylcholine + an oxidized [NADPH-hemoprotein reductase] + H2O (EC 1.14.14.M33)
   enzyme: linoleate epoxidase, encoded by LOC104823189, LOC104823523, LOC104802993, LOC104805722

Genes (4): LOC104823189, LOC104823523, LOC104802993, LOC104805722

This is the pathway vernolate biosynthesis II

Identifier: PWY-7634
Synonyms: vernolic acid biosynthesis II
Pathway class: Vernolate Biosynthesis
Linked pathways: a [glycerolipid]-linoleate -> linoleate biosynthesis I (plants)
Expected taxonomic range: Viridiplantae
Expected taxonomic range: Viridiplantae
References: PMID 8267615, 8489257, 11842164, 9572738

Summary (from the reference record of this pathway):
General Background Vernolate (vernolic acid) is an unusual fatty acid with an 18-carbon chain that contains a cis double bond at position 9 and an epoxy group at positions 12-13. This unusual fatty acid is found in high concentration (from 60 up to 75%) in seed oils of several Asteraceae genera, including Stokesia, Vernonia, and Crepis [PMID 7033990], as well as certain Euphorbiaceae species such as Euphorbia lagascae and Bernardia pulchella. Small amount of vernolate and related epoxy fatty acids are also found in Avena sativa (white oat) [PMID 18707115]. Epoxy fatty acids are valuable products and are widely used as plastisizers. The ability of the epoxy group to crosslink makes vernolate-containing oils useful in adhesives and coating materials such as paint. It can also be used as a precursor of monomeric components of nylon-11 and nylon-12. Several types of enzymes have been reported to catalyze the synthesis of vernolate from linoleate. In Crepis palaestina a fatty acid desaturase-like enzyme is responsible for the epoxidation (see vernolate biosynthesis I) [PMID 9572738]. In the plant Euphorbia lagascae two different enzymes have been described - a peroxygenase that can epoxidize free linoleate to generate vernolate [PMID 8267615, 21784965] (see vernolate biosynthesis III), and a cytochrome P450 enzyme (this pathway). About This Pathway The cytochrome P450 has been reported to act on linoleate bound to phosphatidylcholine [PMID 8489257] as well as on free linoleate [PMID 8267615]. A cDNA encoding the enzyme, CYP726A1, was isolated from Euphorbia lagascae and heterologously expressed in yeast, confirming its proposed activity [PMID 11842164]. Its epoxygenase activity was demonstrated in an in vitro enzyme assay with the labeled substrate sn-1-palmitoyl-sn-2-[1[14C]linoleoyl-phosphatidylcholine. The epoxygenase activity was also demonstrated in an in vivo assay of the transgenic yeast cells when the growth medium was supplied with either linoleate or α-linolenate [PMID 11842164].
